One subsystem of Gut microbiome atlas model msp_1821, a genome-scale metabolic model of unclassified Bacteroides (metagenomic species pangenome msp_1821): 3 reactions.
The model file names no subsystems; reactions are grouped by the subsystem or pathway that their identifiers have in BiGG, VMH, KEGG or MetaCyc, so a group may be only a fragment of its pathway.

- H2O + Inositol 1-phosphate => Phosphate + H+ + L-Inositol in the cytosol. myo-Inositol 1-phosphate phosphahydrolase (EC 3.1.3.25), no gene assigned.
- H2O + Inositol 4-phosphate => Phosphate + H+ + L-Inositol in the cytosol. myo-Inositol 4-phosphate phosphahydrolase (EC 3.1.3.25), no gene assigned.
- ATP + 1-Phosphatidyl-myo-inositol => ADP + Phosphatidylinositol 4-phosphate in the cytosol. ATP:1-Phosphatidyl-1D-myo-inositol 4-phosphotransferase (EC 2.7.1.67), no gene assigned.

Subsystem: Inositol phosphate metabolism